Oxidative phosphorylation in Rhodotorula toruloides

Class: Energy metabolism. Proteins placed by automatic annotation (unreviewed entries).

Other members. Genes: FGENESH: predicted gene_16.2 (BN2166_0069760, A0A0K3CRI9), FGENESH: predicted gene_13.217 (BN2166_0063870, A0A0K3CTI3), FGENESH: predicted gene_16.163 (BN2166_0071370, A0A0K3CVF5)
